MET activates PTK2 signaling

Organism: Sus scrofa
Source: Reactome R-SSC-8874081

Inferred computationally, by protein orthology, from the curated human pathway; names of forms and residue numbers follow that pathway's proteins.

Parent pathway: MET promotes cell motility

References, PMID: 16782899, 11478803, 17574028, 20802513, 24480479, 10521801

Steps in order:

Reaction 1: MET phosphorylates PTK2
Inputs: ATP [cytosol] + HGF:p-4Y-MET dimer:p-Y397-PTK2:MyrG-p-Y419-SRC [plasma membrane]
Outputs: ADP [cytosol] + HGF:p-4Y-MET dimer:p-Y194,Y397-PTK2:MyrG-p-Y419-SRC [plasma membrane]
Catalyst: HGF:p-4Y-MET dimer:p-Y397-PTK2:MyrG-p-Y419-SRC [plasma membrane], protein tyrosine kinase activity (active unit: HGF:p-Y1234,Y1235,Y1349,Y1356-MET dimer) (EC 2.7.10.2)
Where:
  HGF:p-4Y-MET dimer:p-Y397-PTK2:MyrG-p-Y419-SRC = complex of phospho-MyrG-p-Y419-SRC, HGF:p-4Y-MET dimer:p-Y397-PTK2
  phospho-MyrG-p-Y419-SRC: with N-myristoylglycine at 2, O4'-phospho-L-tyrosine at 419
  HGF:p-4Y-MET dimer:p-Y397-PTK2 = complex of Ghost homologue of p-Y397-PTK2, HGF:p-Y1234,Y1235,Y1349,Y1356-MET dimer
  HGF:p-Y1234,Y1235,Y1349,Y1356-MET dimer = complex of 2 HGF dimer:p-Y1234,Y1235,Y1349,Y1356-MET
  HGF dimer:p-Y1234,Y1235,Y1349,Y1356-MET = complex of HGF dimer, p-Y1234,Y1235,Y1349,Y1356-MET
  HGF dimer = complex of HGF(32-494), HGF(495-728)
  p-Y1234,Y1235,Y1349,Y1356-MET: with O4'-phospho-L-tyrosine at 1234, O4'-phospho-L-tyrosine at 1235, O4'-phospho-L-tyrosine at 1349, O4'-phospho-L-tyrosine at 1356
  HGF:p-4Y-MET dimer:p-Y194,Y397-PTK2:MyrG-p-Y419-SRC = complex of phospho-MyrG-p-Y419-SRC, HGF:p-4Y-MET dimer:p-Y194,Y397-PTK2
  HGF:p-4Y-MET dimer:p-Y194,Y397-PTK2 = complex of HGF:p-Y1234,Y1235,Y1349,Y1356-MET dimer, Ghost homologue of p-Y194,Y397-PTK2
References, PMID: 20802513
Leads to: step 2

Reaction 2: SRC phosphorylates PTK2
Inputs: HGF:p-4Y-MET dimer:p-Y194,Y397-PTK2:MyrG-p-Y419-SRC [plasma membrane] + 2 ATP [cytosol]
Outputs: 2 ADP [cytosol] + HGF:p-4Y-MET dimer:p-Y194,Y397,Y576,Y577-PTK2:MyrG-p-Y419-SRC [plasma membrane]
Catalyst: HGF:p-4Y-MET dimer:p-Y194,Y397-PTK2:MyrG-p-Y419-SRC [plasma membrane], protein tyrosine kinase activity (active unit: phospho-MyrG-p-Y419-SRC) (EC 2.7.10.2)
Where:
  HGF:p-4Y-MET dimer:p-Y194,Y397,Y576,Y577-PTK2:MyrG-p-Y419-SRC = complex of phospho-MyrG-p-Y419-SRC, HGF:p-4Y-MET dimer:p-Y194,Y397,Y576,Y577-PTK2
  HGF:p-4Y-MET dimer:p-Y194,Y397,Y576,Y577-PTK2 = complex of Ghost homologue of p-Y194,Y397,Y576,Y577-PTK2, HGF:p-Y1234,Y1235,Y1349,Y1356-MET dimer
References, PMID: 7529876, 17574028, 20802513

Members (3): HGF, MET, SRC